Organism: Gallionella capsiferriformans ES-2, genome GCF_000145255.1 (Betaproteobacteria); 9 of 12 orthologous groups of one pathway present.

- AtpA, FoF1-type ATP synthase, alpha subunit (COG0056; EC 7.1.2.2): GALF_RS14630 (WP_013294829.1, 513 aa)
- AtpD, FoF1-type ATP synthase, beta subunit (COG0055; EC 7.1.2.2): GALF_RS14620 (WP_013294827.1, 465 aa)
- AtpG, FoF1-type ATP synthase, gamma subunit (COG0224; EC 7.1.2.2): GALF_RS14625 (WP_013294828.1, 288 aa)
- AtpH, FoF1-type ATP synthase, delta subunit (COG0712; EC 7.1.2.2): GALF_RS14635 (WP_013294830.1, 177 aa)
- AtpC, FoF1-type ATP synthase, epsilon subunit (COG0355; EC 7.1.2.2): GALF_RS14615 (WP_013294826.1, 142 aa)
- AtpB, FoF1-type ATP synthase, membrane subunit a (COG0356; EC 7.1.2.2): GALF_RS14650 (WP_013294833.1, 266 aa)
- AtpF, FoF1-type ATP synthase, membrane subunit b or b' (COG0711; EC 7.1.2.2): GALF_RS14640 (WP_013294831.1, 156 aa)
- AtpE, FoF1-type ATP synthase, membrane subunit c/Archaeal/vacuolar-type H+-ATPase, subunit K (COG0636; EC 7.1.2.2): GALF_RS14645 (WP_013294832.1, 90 aa)
- AtpI, FoF1-type ATP synthase accessory protein AtpI (COG3312; EC 7.1.2.2): GALF_RS14655 (WP_013294834.1, 153 aa)
Not found in this genome: AtpZ (COG5336), Atp1 (COG5756), AtpR (COG5757)

Pathway or system: FoF1-type ATP synthase.
